Pathway: Two-component system - Pediococcus acidilactici
KEGG pathway paci02020
Organism: Pediococcus acidilactici (Prokaryotes > Bacteria > Bacilli > Pediococcus)
Genes are placed on KEGG's reference pathway by orthology. The organism may not use every step.
Class: Environmental Information Processing > Signal transduction

Interactions and regulation (reference wiring, genes placed by orthology)
* Key: -> activation, -| inhibition, => induced expression, =| repressed expression, --- binding, -+- dissociation, ..> indirect effect, -/- lost interaction, ... state change.
* Orthophosphate is linked to A4V11_08945 [phoR] (relation type not given)
* A4V11_08945 [phoR] -> A4V11_08940 [phoB1] (phosphorylation)
* A4V11_06125 [desK] -> A4V11_06120 [desR] (phosphorylation)
* A4V11_06565 [vicK] -> A4V11_06570 [vicR] (phosphorylation)
* A4V11_00820 [arlS] -> A4V11_00815 [arlR] (phosphorylation)
* A4V11_00730 [lytS] -> A4V11_00735 [lytT] (phosphorylation)
* A4V11_00735 [lytT] => A4V11_00740 [lrgA]; A4V11_00745 [lrgB]

Genes
* A4V11_08945: two-component sensor histidine kinase [K07636; EC 2.7.13.3]
* A4V11_08940: DNA-binding response regulator [K07658]
* A4V11_08950: phosphate ABC transporter substrate-binding protein [K02040]
* A4V11_06545: serine protease [K04771; EC 3.4.21.107]
* A4V11_06565: PAS domain-containing sensor histidine kinase [K07652; EC 2.7.13.3]
* A4V11_06570: DNA-binding response regulator [K07668]
* A4V11_06890: chromosomal replication initiation protein DnaA [K02313]
* A4V11_05385: D-alanine--poly(phosphoribitol) ligase [K03367; EC 6.1.1.13]
* A4V11_05380: D-alanyl-lipoteichoic acid biosynthesis protein DltB [K03739]
* A4V11_05375: D-alanine--poly(phosphoribitol) ligase subunit 2 [K14188; EC 6.1.1.13]
* A4V11_05370: D-alanyl-lipoteichoic acid biosynthesis protein DltD [K03740]
* A4V11_00820: two-component sensor histidine kinase [K18940; EC 2.7.13.3]
* A4V11_00815: DNA-binding response regulator [K18941]
* A4V11_01905: lantibiotic ABC transporter ATP-binding protein [K20490]
* A4V11_02015: lantibiotic ABC transporter ATP-binding protein [K20490]
* A4V11_01900: lantibiotic ABC transporter permease [K20491]
* A4V11_02010: hypothetical protein [K20491]
* A4V11_01895: lantibiotic ABC transporter permease [K20492]
* A4V11_02005: hypothetical protein [K20492]
* A4V11_00730: histidine kinase [K07704; EC 2.7.13.3]
* A4V11_00735: DNA-binding response regulator [K07705]
* A4V11_00740: murein hydrolase regulator LrgA [K05338]
* A4V11_00745: antiholin LrgB [K05339]
* A4V11_06125: two-component sensor histidine kinase [K07778; EC 2.7.13.3]
* A4V11_06120: DNA-binding response regulator [K07693]
* A4V11_00940: type I glutamate--ammonia ligase [K01915; EC 6.3.1.2]
* A4V11_01885: acetyl-CoA acetyltransferase [K00626; EC 2.3.1.9]
* A4V11_09070: RNA polymerase factor sigma-54 [K03092]
* A4V11_07015: two-component system response regulator [K07719]
* A4V11_06540: UDP-N-acetyl glucosamine 2-epimerase [K01791; EC 5.1.3.14]
